A KEGG organism pathway
Organism: Cherax quadricarinatus (Australian red claw crayfish) (Eukaryotes > Animals > other Arthropods > Crustaceans)
Genes are placed on KEGG's reference pathway by orthology. The organism may not use every step.

[Genes]
  E(z) (128684118): histone-lysine N-methyltransferase E(z) isoform X1 [K11430; EC 2.1.1.356]
  128690300: polycomb protein EED isoform X1 [K11462]
  Su(z)12 (128699338): polycomb protein SUZ12 isoform X6 [K11463]
  Caf1-55 (128697488): chromatin assembly factor 1 p55 subunit isoform X1 [K10752]
  Pcl (128704654): metal-response element-binding transcription factor 2 isoform X1 [K11485]
  sxc (128684446): UDP-N-acetylglucosamine--peptide N-acetylglucosaminyltransferase 110 kDa subunit isoform X1 [K09667; EC 2.4.1.255]
  Hcf (128692931): host cell factor 2 [K14966]
  128698109: transcriptional repressor protein YY1 [K09201]
  128687655: forkhead box protein K2 isoform X1 [K09404]
  138852546: forkhead box protein K2-like isoform X1 [K09404]
  Sce (128706459): E3 ubiquitin-protein ligase RING1-like [K10695; EC 2.3.2.27]
  Scm (128703083): polycomb protein SCMH1 isoform X1 [K11461]
  128684825: uncharacterized protein isoform X1 [K06689; EC 2.3.2.23]
  eff (128685466): ubiquitin-conjugating enzyme E2-17 kDa isoform X1 [K06689; EC 2.3.2.23]
  128686891: ubiquitin-conjugating enzyme E2 D4 [K06689; EC 2.3.2.23]
  128688213: jmjC domain-containing histone demethylation protein 1 [K10276; EC 1.14.11.27]
  128700633: S-phase kinase-associated protein 1 isoform X1 [K03094]
  Usp7 (128700699): ubiquitin carboxyl-terminal hydrolase 7 [K11838; EC 3.4.19.12]
  l(3)73Ah (128688008): polycomb group RING finger protein 3 isoform X1 [K11488]
  CkIIbeta (128695872): casein kinase II subunit beta isoform X1 [K03115]
  wap (128686853): DDB1- and CUL4-associated factor 7 isoform X1 [K11805]
  128697859: testis-expressed protein 10 [K14827]
  nej (128688377): histone acetyltransferase p300 isoform X1 [K04498; EC 2.3.1.48]
  Dp (128690771): transcription factor Dp-1 isoform X1 [K04683]
  Max (128694189): protein max isoform X1 [K04453]
  l(3)mbt (128698041): lethal(3)malignant brain tumor-like protein 3 isoform X1 [K24387]
  128696277: chromobox protein homolog 5 [K11586]
  wds (128705382): WD repeat-containing protein 5 [K14963]
  HDAC1 (128703924): histone deacetylase 1 [K06067; EC 3.5.1.98]

Name of this pathway: Polycomb repressive complex - Cherax quadricarinatus (Australian red claw crayfish)
KEGG pathway cqd03083
Class: Genetic Information Processing > Chromosome
